# RNA degradation - Rhizobium brockwellii
KEGG pathway rbw03018
Organism: Rhizobium brockwellii (Prokaryotes > Bacteria > Alphaproteobacteria > Rhizobium)
The steps and any description are KEGG's general ones. This genome's genes are matched to them by orthology.
Class: Genetic Information Processing > Folding, sorting and degradation

Genes:
* RLCC275e_21640: RNA pyrophosphohydrolase [K08311; EC 3.6.1.-]
* RLCC275e_07070: Rne/Rng family ribonuclease [K08300; EC 3.1.26.12]
* eno (RLCC275e_09195): phosphopyruvate hydratase [K01689; EC 4.2.1.11]
* pnp (RLCC275e_22520): polyribonucleotide nucleotidyltransferase [K00962; EC 2.7.7.8]
* RLCC275e_16350: DEAD/DEAH box helicase [K11927; EC 5.6.2.7]
* rnr (RLCC275e_07030): ribonuclease R [K12573; EC 3.1.13.1]
* RLCC275e_10370: DEAD/DEAH box helicase [K05592; EC 5.6.2.7]
* recQ (RLCC275e_15345): DNA helicase RecQ [K03654; EC 5.6.2.4]
* rho (RLCC275e_21870): transcription termination factor Rho [K03628]
* RLCC275e_06940: ribonuclease J [K12574; EC 3.1.-.-]
* dnaK (RLCC275e_22695): molecular chaperone DnaK [K04043]
* groL (RLCC275e_02460): chaperonin GroEL [K04077; EC 5.6.1.7]
* groL (RLCC275e_05310): chaperonin GroEL [K04077; EC 5.6.1.7]
* groL (RLCC275e_27715): chaperonin GroEL [K04077; EC 5.6.1.7]
* hfq (RLCC275e_09310): RNA chaperone Hfq [K03666]
* RLCC275e_06275: RNA degradosome polyphosphate kinase [K00937; EC 2.7.4.1]
* ppk2 (RLCC275e_00795): polyphosphate kinase 2 [K22468; EC 2.7.4.34]
* ppk2 (RLCC275e_32880): polyphosphate kinase 2 [K22468; EC 2.7.4.34]
* RLCC275e_15795: CCA tRNA nucleotidyltransferase [K00970; EC 2.7.7.19]
